sterol biosynthesis (methylotrophs) in Minicystis rosea
Subsystem of Minicystis-rosea (paromita98/RECONSTRUCTION-OF-GENOME-SCALE-METABOLIC-MODEL), a genome-scale metabolic model of Minicystis rosea. It holds 13 reactions and 3 genes.

1. cholesterol:NADP+ Delta24-oxidoreductase, EC 1.3.1.72
   H+ + NADPH + Desmosterol → NADP + Cholesterol  (cytosol)

2. lanosterol delta24-reductase, EC 1.3.1.72
   H+ + NADPH + Lanosterol → NADP + 24,25-Dihydrolanosterol  (cytosol)

3. rxn03007, EC 1.3.1.72
   NADP + Zymostenol → H+ + NADPH + Zymosterol  (cytosol)

4. 4,4-dimethyl-5a-cholesta-8,24-dien-3b-ol:NADP+ D14-oxidoreductase, EC 1.3.1.70
   NADP + 14-Demethyllanosterol ⇌ H+ + NADPH + 4,4-Dimethyl-5alpha-cholesta-8,14,24-trien-3beta-ol  (cytosol)
   Genes: NZ_CP016211_1_746963_745968 or NZ_CP016211_1_7951971_7950733

5. 3-beta-Hydroxy-steroid:NADP+ 3-oxidoreductase, EC 1.1.1.270
   NADP + Lophenol ⇌ H+ + NADPH + 4alpha-Methyl-5alpha-cholest-7-en-3-one  (cytosol)
   Genes: NZ_CP016211_1_1002462_1003451

6. lanosterol D24-reductase, EC 1.3.1.72
   H+ + NADPH + 5alpha-Cholesta-7,24-dien-3beta-ol → NADP + Lathosterol  (cytosol)

7. rxn06655, EC 1.1.1.270
   3 H+ + 3 O2 + 3 NADPH + Methostenol → CO2 + 4 H2O + 3 NADP + Lathosterol  (cytosol)
   Genes: NZ_CP016211_1_1002462_1003451

8. rxn07314, EC 1.3.1.70
   H+ + NADPH + delta8,14 -Sterol ⇌ NADP + 4alpha-Methylfecosterol  (cytosol)
   Genes: NZ_CP016211_1_746963_745968 or NZ_CP016211_1_7951971_7950733

9. rxn07319, EC 1.3.1.72
   H+ + NADPH + Isofucosterol → NADP + Sitosterol  (cytosol)

10. rxn07324, EC 1.3.1.72
   H+ + NADPH + 24-Methylenecholesterol → NADP + Campesterol  (cytosol)

11. rxn11681, EC 1.3.1.72
   H+ + NADPH + 14-Demethyllanosterol → NADP + 4,4-Dimethyl-5alpha-cholesta-8-en-3beta-ol  (cytosol)

12. rxn11682, EC 1.3.1.72
   H+ + NADPH + 7-Dehydrodesmosterol → NADP + Provitamin D3  (cytosol)

13. 4alpha-methylzymosterol:NADP+ 3-oxidoreductase, EC 1.1.1.270
   H+ + NADPH + 3-Keto-4-methylzymosterol ⇌ NADP + 4-methylzymosterol  (cytosol)
   Genes: NZ_CP016211_1_1002462_1003451